Organism: Oryza rufipogon
Source: OrufipogonCyc enzyme list, placed on PMN pathways by enzyme name (computationally predicted pathway/genome database)

Reactions in order:
1. cyanidin + UDP-α-D-glucose => cyanidin-3-O-β-D-glucoside + UDP + H+ (EC 2.4.1.115)
   no enzyme is linked to this step in the database
2. cyanidin-3-O-β-D-glucoside + UDP-α-D-xylose => cyanidin 3-O-β-D-sambubioside + UDP + H+ (EC 2.4.2.51)
   no enzyme is linked to this step in the database
3. cyanidin 3-O-β-D-sambubioside + (E)-4-coumaroyl-CoA + H+ => cyanidin 3-O-β-D-(p-coumaroyl)-sambubioside + coenzyme A (EC 2.3.1)
   enzyme: cyanidin 3-O-sambubioside 6''-O-p-coumaroyltransferase, encoded by ORUFI02G39100
4. cyanidin-3-O-β-D-glucoside + (E)-4-coumaroyl-CoA => cyanidin 3-O-β-D-p-coumaroylglucoside + coenzyme A (EC 2.3.1)
   enzyme: cyanidin 3-O-glucoside 6''-O-p-coumaroyltransferase, encoded by ORUFI02G39100
   follows step 1
5. cyanidin 3-O-β-D-p-coumaroylglucoside + UDP-α-D-xylose => cyanidin 3-O-β-D-(p-coumaroyl)-sambubioside + UDP (EC 2.4.2)
   no enzyme is linked to this step in the database
6. cyanidin 3-O-β-D-(p-coumaroyl)-sambubioside + UDP-α-D-glucose => cyanidin 3-O-[2"-O-(xylosyl)-6"-O-(p-coumaroyl) glucoside] 5-O-glucoside + UDP (EC 2.4.1)
   no enzyme is linked to this step in the database
   follows step 3
7. cyanidin 3-O-[2"-O-(xylosyl)-6"-O-(p-coumaroyl) glucoside] 5-O-glucoside + malonyl-CoA + H+ => cyanidin 3-O-[2"-O-(xylosyl)-6"-O-(p-coumaroyl) glucoside] 5-O-malonylglucoside + coenzyme A (EC 2.3.1)
   enzyme: cyanidin 3-O-[2\"-O-(xylosyl)-6\"-O-(p-coumaroyl) glucoside] 5-O-glucoside malonyltransferase, encoded by ORUFI04G10660
8. cyanidin 3-O-[2"-O-(xylosyl)-6"-O-(p-coumaroyl) glucoside] 5-O-malonylglucoside + 1-O-sinapoyl-β-D-glucose => cyanidin 3-O-[2"-O-(2"'-O-(sinapoyl) xylosyl) 6"-O-(p-coumaroyl) glucoside] 5-O-[6""-O-(malonyl) glucoside + D-glucopyranose (EC 2.3.1)
   enzyme: cyanidin 3-O-[2\"-O-(2\"'-O-(sinapoyl) xylosyl) 6\"-O-(p-coumaroyl) glucoside] 5-O-[6\"\"-O-(malonyl) glucoside] sinapoyltransferase, encoded by ORUFI06G17660
9. cyanidin 3-O-[2"-O-(2"'-O-(sinapoyl) xylosyl) 6"-O-(p-coumaroyl) glucoside] 5-O-[6""-O-(malonyl) glucoside + 1-O-sinapoyl-β-D-glucose => cyanidin 3-O-[2"-O-(2"'-O-(sinapoyl) xylosyl) 6"-O-(p-O-(glucosyl)-p-coumaroyl) glucoside] 5-O-[6""-O-(malonyl) glucoside + sinapate + H+ (EC 2.4.1)
   no enzyme is linked to this step in the database

Genes (3): ORUFI02G39100, ORUFI04G10660, ORUFI06G17660

This is the pathway anthocyanidin modification (Arabidopsis)

Identifier: PWY-7450
Synonyms: Arabidopsis anthocyanin A11 biosynthesis
Pathway class: Anthocyanin Biosynthesis
Linked pathways: cyanidin -> anthocyanin biosynthesis
Evidence in the reference record: experimental
References: PMID 20035037, 11830144, 15807784, 21899608, 17425720, 17292360, 17600138, 23298714

Summary (from the reference record of this pathway):
The phenylpropanoid biosynthesis (see phenylpropanoid biosynthesis, initial reactions, phenylpropanoid biosynthesis) generates a multitude of compounds involved in structural integrity, plant defense and interactions with the biotic and abiotic environment [PMID 20035037]. It is also the gateway to a number of phenylpropanoid derivatives, for instance flavonoids which fulfill important roles in the reproduction and survival of plants. The model plant Arabidopsis thaliana represents the most thoroughly researched plant in terms of elucidating the biosynthetic routes, enzymes, encoding genes and regulatory aspects of the diverse compound classes originating from the basic phenylpropanoids. Descendants of this compounds, e.g. simple anthocyanins are often further modified by sequential hydroxylation, methylation, glucosylation and acylation which often results in complex anthocyanin structures such as the main anthocyanin found in Arabidopsis, i.e. -O-(2 [PMID 11830144]. Such modifications are discussed as metabolic events which may alter light-absorption properties, stabilize pigments, effect water solubility, lower enzymatic degradation and enhance their bioavailability in diet. The pathway depicted above describes the biosynthetic route of this compound also referred to as A11 according to the classification of [PMID 15807784]. Although the various steps leading to A11 have been enzymatically characterized and the reaction sequence is supported by experimental data certain modifications may still occur in a different order, for instance the xylosylation [PMID 21899608] or early acylation [PMID 17425720] of cyanidin-3-O-β-D-glucoside which is illustrated by the fork in the pathway which eventually merges into the formation of -O-xylosyl) 6. Nevertheless, in general the biosynthetic route to A11 is thought to proceed in a defined order rather than in a network of reactions [PMID 17425720]. Oftentimes enzymes catalyzing modification steps in secondary metabolism are characterized by broad substrate specificity and may not be identifiable through sequence homology which requires variegated approaches including transcriptomics and metabolomics analyses [PMID 17425720, 15807784, 17292360, 15908604]. The xylosylation at C-2" and the coumaryolation at C-6" appear to be the first modifications of cyanidin-3-O-β-D-glucoside because cyanidin 3,5-di-O-β-D-glucoside is not a suitable acceptor for the corresponding cyanidin 2"-xylosyltransferase [PMID 21899608] and cyanidin 6"-coumaroyltransferase [PMID 17425720]. Following the 5-O-glucosylation of -O-xylosyl) 6 [PMID 15807784] malonysation of the 5-Oglucose moiety is next because the cyanidin 5-O-glucoside 6"-O-malonyltransferase (5MaT) does not accept more advanced modified cyanide where the coumaroyl group has been further glucosylated [PMID 17292360]. In vivo experiments with Arabidopsis mutants with a knocked out serine carboxypeptidase-like (SCPL) enzyme that catalyzes sinapoylation indicate that this is the second to last step in the A11 formation [PMID 17600138] which biosynthesis is finalized by an acylglucose dependent anthocyanin glucosyltransferase [PMID 23298714].
